Alpha-ribazole biosynthesis in Chryseobacterium ureilyticum

Class: Nucleoside biosynthesis. Proteins placed by automatic annotation (unreviewed entries).

Sub-pathway: alpha-ribazole from 5,6-dimethylbenzimidazole
Step 1 of 2: nicotinate-nucleotide--dimethylbenzimidazole phosphoribosyltransferase (EC 2.4.2.21). Genes: cobT (SAMN05421786_105138, A0A1N7PGJ4)
  5,6-dimethylbenzimidazole + nicotinate beta-D-ribonucleotide = alpha-ribazole 5'-phosphate + nicotinate + H(+) [RHEA:11196]
